Bacterial cellulose biosynthesis in Gemmobacter megaterium

Class: Glycan metabolism. Proteins placed by automatic annotation (unreviewed entries).

Member: cellulose synthase (UDP-forming) (EC 2.4.1.12). Genes: SAMN05421774_106222 (A0A1N7PX55)
  [(1->4)-beta-D-glucosyl](n) + UDP-alpha-D-glucose = [(1->4)-beta-D-glucosyl](n+1) + UDP + H(+) [RHEA:19929]
Other members. Genes: SAMN05421774_106223 (A0A1N7PX73)
